Organism: Citrus clementina
Source: MapMan bin assignment (PLAZA 5.0)

Genes assigned to this bin (3):
- LOC18031755 (acetate/butyrate--CoA ligase AAE7, peroxisomal)
- LOC18031272 (acetate/butyrate--CoA ligase AAE7, peroxisomal)
- LOC18031784 (acetate/butyrate--CoA ligase AAE7, peroxisomal)

MapMan bin: Lipid metabolism > lipid degradation > fatty acid degradation > glyoxylate cycle > acetate-malate shunt > peroxisomal acetyl-CoA synthetase (ACN/BZU)
Identifier: 5.7.3.6.6.1
Parent bin: Lipid metabolism > lipid degradation > fatty acid degradation > glyoxylate cycle > acetate-malate shunt
